IMP biosynthesis via de novo pathway in Pricia antarctica

Class: Purine metabolism. Proteins placed by automatic annotation (unreviewed entries).

Sub-pathway: IMP from 5-formamido-1-(5-phospho-D-ribosyl)imidazole-4-carboxamide
Step 1 of 1: IMP cyclohydrolase (EC 3.5.4.10); phosphoribosylaminoimidazolecarboxamide formyltransferase (EC 2.1.2.3). Genes: purH (SAMN05421636_102131, A0A1G6Y841)
  IMP + H2O = 5-formamido-1-(5-phospho-D-ribosyl)imidazole-4-carboxamide [RHEA:18445]
  (6R)-10-formyltetrahydrofolate + 5-amino-1-(5-phospho-beta-D-ribosyl)imidazole-4-carboxamide = 5-formamido-1-(5-phospho-D-ribosyl)imidazole-4-carboxamide + (6S)-5,6,7,8-tetrahydrofolate [RHEA:22192]

Sub-pathway: N(1)-(5-phospho-D-ribosyl)glycinamide from 5-phospho-alpha-D-ribose 1-diphosphate
Step 2 of 2: phosphoribosylamine--glycine ligase (EC 6.3.4.13). Genes: purD (SAMN05421636_101494, A0A1G6X2V6)
  5-phospho-beta-D-ribosylamine + glycine + ATP = N(1)-(5-phospho-beta-D-ribosyl)glycinamide + ADP + phosphate + H(+) [RHEA:17453]

Sub-pathway: N(2)-formyl-N(1)-(5-phospho-D-ribosyl)glycinamide from N(1)-(5-phospho-D-ribosyl)glycinamide (10-formyl THF route)
Step 1 of 1: phosphoribosylglycinamide formyltransferase 1 (EC 2.1.2.2). Genes: purN (SAMN05421636_10999, A0A1G7HCJ6)
  N(1)-(5-phospho-beta-D-ribosyl)glycinamide + (6R)-10-formyltetrahydrofolate = N(2)-formyl-N(1)-(5-phospho-beta-D-ribosyl)glycinamide + (6S)-5,6,7,8-tetrahydrofolate + H(+) [RHEA:15053]

Sub-pathway: 5-amino-1-(5-phospho-D-ribosyl)imidazole from N(2)-formyl-N(1)-(5-phospho-D-ribosyl)glycinamide
Step 1 of 2: phosphoribosylformylglycinamidine synthase (EC 6.3.5.3). Genes: purL (SAMN05421636_106248, A0A1G7EM89)
  N(2)-formyl-N(1)-(5-phospho-beta-D-ribosyl)glycinamide + L-glutamine + ATP + H2O = 2-formamido-N(1)-(5-O-phospho-beta-D-ribosyl)acetamidine + L-glutamate + ADP + phosphate + H(+) [RHEA:17129]

Sub-pathway: 5-amino-1-(5-phospho-D-ribosyl)imidazole-4-carboxylate from 5-amino-1-(5-phospho-D-ribosyl)imidazole (N5-CAIR route)
Step 1 of 2: 5-(carboxyamino)imidazole ribonucleotide synthase (EC 6.3.4.18). Genes: purK (SAMN05421636_103271, A0A1G7A7Q2)
  5-amino-1-(5-phospho-beta-D-ribosyl)imidazole + hydrogencarbonate + ATP = 5-carboxyamino-1-(5-phospho-D-ribosyl)imidazole + ADP + phosphate + 2 H(+) [RHEA:19317]
Step 2 of 2: 5-(carboxyamino)imidazole ribonucleotide mutase (EC 5.4.99.18). Genes: purE (SAMN05421636_103272, A0A1G7A7I2)
  5-carboxyamino-1-(5-phospho-D-ribosyl)imidazole + H(+) = 5-amino-1-(5-phospho-D-ribosyl)imidazole-4-carboxylate [RHEA:13193]

Sub-pathway: 5-amino-1-(5-phospho-D-ribosyl)imidazole-4-carboxamide from 5-amino-1-(5-phospho-D-ribosyl)imidazole-4-carboxylate
Step 1 of 2: phosphoribosylaminoimidazolesuccinocarboxamide synthase (EC 6.3.2.6). Genes: purC (SAMN05421636_10414, A0A1G7B806)
  5-amino-1-(5-phospho-D-ribosyl)imidazole-4-carboxylate + L-aspartate + ATP = (2S)-2-[5-amino-1-(5-phospho-beta-D-ribosyl)imidazole-4-carboxamido]succinate + ADP + phosphate + 2 H(+) [RHEA:22628]
Step 2 of 2: adenylosuccinate lyase (EC 4.3.2.2). Genes: SAMN05421636_106294 (A0A1G7ERN2)
  N(6)-(1,2-dicarboxyethyl)-AMP = fumarate + AMP [RHEA:16853]
  (2S)-2-[5-amino-1-(5-phospho-beta-D-ribosyl)imidazole-4-carboxamido]succinate = 5-amino-1-(5-phospho-beta-D-ribosyl)imidazole-4-carboxamide + fumarate [RHEA:23920]

Sub-pathway: formate from 10-formyl-5,6,7,8-tetrahydrofolate
Step 1 of 1: formyltetrahydrofolate deformylase (EC 3.5.1.10). Genes: purU (SAMN05421636_10353, A0A1G6ZSP2)
  (6R)-10-formyltetrahydrofolate + H2O = (6S)-5,6,7,8-tetrahydrofolate + formate + H(+) [RHEA:19833]
